Organism: Solanum lycopersicum
Source: MapMan bin assignment (PLAZA 5.0)

Genes assigned to this bin (1):
- LOC101255944 (phosphoribosylaminoimidazole carboxylase, chloroplastic)

MapMan bin: Nucleotide metabolism > purines > ribonucleotide (RN) anabolism > aminoimidazole RN carboxylase
Identifier: 6.1.1.6
Parent bin: Nucleotide metabolism > purines > ribonucleotide (RN) anabolism
